Chloroalkane and chloroalkene degradation in unclassified Intestinibacter (metagenomic species pangenome msp_0860)
Subsystem of Gut microbiome atlas model msp_0860, a genome-scale metabolic model of unclassified Intestinibacter (metagenomic species pangenome msp_0860). It holds 6 reactions.
The model file names no subsystems; reactions are grouped by the subsystem or pathway that their identifiers have in BiGG, VMH, KEGG or MetaCyc, so a group may be only a fragment of its pathway.

- H2O + NAD + 2-Chloroethanal => NADH + 2 H+ + Chloroacetic acid in the cytosol. Chloroacetaldehyde:NAD+ oxidoreductase (EC 1.2.1.3), no gene assigned.
- H2O + ATP + H+ + Ethyne + Reducedferredoxin <=> ADP + Phosphate + Ethylene + Oxidizedferredoxin in the cytosol. rxn06926 (EC 1.18.6.1), no gene assigned.
- NAD + trans-3-Chloro-2-propene-1-ol <=> NADH + H+ + 3-Chloroallyl aldehyde in the cytosol. trans-3-Chloro-2-propene-1-ol:NAD+ oxidoreductase (EC 1.1.1.1), no gene assigned.
- H2O + 3-Chloroallyl aldehyde => 3 H+ + trans-3-Chloroacrylic acid in the cytosol. rxn03552 (EC 1.2.1.3), no gene assigned.
- NAD + cis-3-Chloro-2-propene-1-ol <=> NADH + H+ + cis-3-Chloroallyl aldehyde in the cytosol. cis-3-Chloro-2-propene-1-ol:NAD+ oxidoreductase (EC 1.1.1.1), no gene assigned.
- H2O + cis-3-Chloroallyl aldehyde => 3 H+ + cis-3-Chloroacrylic acid in the cytosol. rxn06890 (EC 1.2.1.3), no gene assigned.